Organism: Stachybotrys elegans. Proteins placed by automatic annotation (unreviewed entries).

Sub-pathway: all-trans-phytoene from geranylgeranyl diphosphate
Step 1 of 1: 15-cis-phytoene synthase (EC 2.5.1.32); lycopene beta-cyclase (EC 5.5.1.19). Genes: B0I35DRAFT_444661 (A0A8K0WL77)
  2 (2E,6E,10E)-geranylgeranyl diphosphate = 15-cis-phytoene + 2 diphosphate [RHEA:34475]
  all-trans-lycopene = gamma-carotene [RHEA:32219]
  gamma-carotene = all-trans-beta-carotene [RHEA:32239]

Pathway: phytoene biosynthesis (carotenoid biosynthesis) in Stachybotrys elegans.
